Organism: Sequoiadendron giganteum
Source: MapMan bin assignment (PLAZA 5.0)

Genes assigned to this bin (1):
- SEGI_13359

MapMan bin: DNA damage response > nonhomologous end-joining (NHEJ) repair > DNA ligase (LIG6)
Identifier: 14.4.5
Parent bin: DNA damage response > nonhomologous end-joining (NHEJ) repair
